A KEGG organism pathway
Organism: Mycobacterium paraintracellulare (Prokaryotes > Bacteria > Actinomycetota > Mycobacterium)
Derived from the reference map by orthology, which does not show that the pathway is active here.

[Reaction sequence 1 (genes listed for only part of it)]
Step 1: Geranylgeranyl diphosphate => Prephytoene diphosphate. 2 Geranylgeranyl diphosphate <=> Diphosphate + Prephytoene diphosphate (R02065, EC 2.5.1.32). Catalysed by 15-cis-phytoene synthase: OCQ_38290.
Step 2: Prephytoene diphosphate => 15-cis-Phytoene. Prephytoene diphosphate <=> Diphosphate + 15-cis-Phytoene (R04218, EC 2.5.1.32). Catalysed by 15-cis-phytoene synthase: OCQ_38290.
Step 3: 15-cis-Phytoene => 15,9'-dicis-Phytofluene. Reaction R09653. No gene is listed for this step.
Step 4: 15,9'-dicis-Phytofluene => 9,15,9'-tricis-zeta-Carotene. Reaction R09654. No gene is listed for this step.
Step 5: 9,15,9'-tricis-zeta-Carotene => 9,9'-dicis-zeta-Carotene. Reaction R09655. No gene is listed for this step.
Step 6: 9,9'-dicis-zeta-Carotene => 7,9,9'-tricis-Neurosporene. Reaction R09656. No gene is listed for this step.
Step 7: 7,9,9'-tricis-Neurosporene => 7,9,7',9'-tetracis-Lycopene. Reaction R09658. No gene is listed for this step.
Step 8: 7,9,7',9'-tetracis-Lycopene => Lycopene. Reaction R07512. No gene is listed for this step.
Step 9: From the product of step 2: 15-cis-Phytoene => all-trans-Phytofluene. 15-cis-Phytoene + Acceptor <=> all-trans-Phytofluene + Reduced acceptor (R09692, EC 1.3.99.28, 1.3.99.29, 1.3.99.31). Catalysed by phytoene desaturase: OCQ_38280.
Step 10: all-trans-Phytofluene => all-trans-zeta-Carotene. all-trans-Phytofluene + Acceptor <=> all-trans-zeta-Carotene + Reduced acceptor (R04787, EC 1.3.99.28, 1.3.99.29, 1.3.99.31). Catalysed by phytoene desaturase: OCQ_38280.
Step 11: all-trans-zeta-Carotene => all-trans-Neurosporene. all-trans-zeta-Carotene + Reduced acceptor + Oxygen <=> all-trans-Neurosporene + 2 H2O + Acceptor (R04798, EC 1.3.99.26, 1.3.99.28, 1.3.99.31). Catalysed by phytoene desaturase: OCQ_38280.
Step 12: all-trans-Neurosporene => Lycopene. all-trans-Neurosporene + Reduced acceptor + Oxygen <=> Lycopene + Acceptor + 2 H2O (R04800, EC 1.3.99.26, 1.3.99.31). Catalysed by phytoene desaturase: OCQ_38280.

[Further reactions]
- Prephytoene diphosphate => 15-cis-Phytoene. Prephytoene diphosphate <=> all-trans-Phytoene + Diphosphate (R07270, EC 2.5.1.32). Catalysed by 15-cis-phytoene synthase: OCQ_38290.
- gamma-Carotene => Chlorobactene. gamma-Carotene + 2 Acceptor <=> Chlorobactene + 2 Reduced acceptor (R07541, EC 1.3.99.39). Catalysed by carotenoid phi-ring synthase / carotenoid chi-ring synthase: OCQ_38330.
- beta-Carotene => beta-Isorenieratene. beta-Carotene + 2 Acceptor <=> beta-Isorenieratene + 2 Reduced acceptor (R07857, EC 1.3.99.39). Catalysed by carotenoid phi-ring synthase / carotenoid chi-ring synthase: OCQ_38330.
- beta-Isorenieratene => Isorenieratene. beta-Isorenieratene + 2 Acceptor <=> Isorenieratene + 2 Reduced acceptor (R07858, EC 1.3.99.39). Catalysed by carotenoid phi-ring synthase / carotenoid chi-ring synthase: OCQ_38330.

[Compounds on the reference map, across all species]
Geranylgeranyl diphosphate; trans,trans-Farnesyl diphosphate; beta-Carotene; Prephytoene diphosphate; Presqualene diphosphate; all-trans-Phytoene; all-trans-Phytofluene; 15-cis-Phytoene; all-trans-zeta-Carotene; all-trans-Neurosporene; Lycopene; alpha-Carotene; beta-Zeacarotene; gamma-Carotene; Abscisate; Zeaxanthin; Antheraxanthin; Astaxanthin; Canthaxanthin; Capsanthin; Capsorubin; delta-Carotene; Zeinoxanthin; beta-Cryptoxanthin; Echinenone; Lutein; Neoxanthin; Neurosporaxanthin; Torulene; Violaxanthin; Strigol; Phaseic acid; 9'-cis-Neoxanthin; 9-cis-Violaxanthin; Xanthoxin; Xanthoxic acid; Abscisic aldehyde; Abscisic alcohol; 8'-Hydroxyabscisate; 9,9'-dicis-zeta-Carotene; 7,9,7',9'-tetracis-Lycopene; 1'-Hydroxy-gamma-carotene; 1'-Hydroxytorulene; 1'-Hydroxy-gamma-carotene glucoside; 1'-Hydroxy-gamma-carotene glucoside ester; 3,4-Dehydrolycopene; 3,4-Dehydrorhodopin; Anhydrorhodovibrin; Rhodovibrin; Hydroxyspirilloxanthin; Spirilloxanthin; 2-Ketospirilloxanthin; 2,2'-Diketospirilloxanthin; 3,4-Dihydroanhydrorhodovibrin; 3',4'-Dihydrorhodovibrin; 3,4,3',4'-Tetrahydrospirilloxanthin; Chloroxanthin; 3,4-Dihydrospheroidene; Demethylspheroidene; Spheroidene; Hydroxyspheroidene; Spheroidenone; Hydroxyspheroidenone; Chlorobactene; Hydroxychlorobactene; Hydroxychlorobactene glucoside; Hydroxychlorobactene glucoside ester; (2'S)-Deoxymyxol 2'-(2,4-di-O-methyl-alpha-L-fucoside); (3R,2'S)-Myxol 2'-(2,4-di-O-methyl-alpha-L-fucoside); (2'S)-Deoxymyxol 2'-alpha-L-fucoside; (3R,2'S)-Myxol 2'-alpha-L-fucoside; (3S,2'S)-4-Ketomyxol 2'-alpha-L-fucoside; Isorenieratene; 3'-Hydroxyechinenone; 3-Hydroxyechinenone; Phoenicoxanthin; Adonixanthin; Zeaxanthin diglucoside; Abscisic acid glucose ester; Dihydrophaseic acid; alpha-Cryptoxanthin; Thermocryptoxanthin; Thermozeaxanthin; Thermobiszeaxanthin; 4,4'-Diapophytoene; 4,4'-Diaponeurosporene; 4,4'-Diaponeurosporenic acid; Glucosyl-4,4'-diaponeurosporenoate; Staphyloxanthin; Rhodopinal; Rhodopinal glucoside; (2S,2'S)-Oscillol; (2S,2'S)-Oscillol 2,2'-di(alpha-L-fucoside); epsilon-Carotene; R.g.-Keto I; R.g.-Keto III; Thiothece-474; Okenone; Caloxanthin; Nostoxanthin; 7,8-Dihydro-beta-carotene; beta-Isorenieratene; Astaxanthin diester; Strigolactone ABC-rings; 5-Deoxystrigol; 7,9,9'-tricis-Neurosporene; 9,15,9'-tricis-zeta-Carotene; 15,9'-dicis-Phytofluene; 1-Hydroxy-1,2-dihydrolycopene; 4,4'-Diapolycopene; 4,4'-Diapolycopenedial; 4'-Apo-beta,psi-caroten-4'-al; 9-cis-beta-Carotene; 9-cis-10'-Apo-beta-carotenal; Carlactone; 4,4'-Diapolycopene-4,4'-dioate; Dihydroisopentenyldehydrorhodopin; Isopentenyldehydrorhodopin; Dihydrobisanhydrobacterioruberin; 1'-Hydroxy-1',2'-dihydro-beta,psi-caroten-4'-one; Bisanhydrobacterioruberin; Monoanhydrobacterioruberin; Bacterioruberin

Name of this pathway: Carotenoid biosynthesis - Mycobacterium paraintracellulare
KEGG pathway mir00906
Class: Metabolism > Metabolism of terpenoids and polyketides

[Modules complete in this genome]
- Lycopene biosynthesis, geranylgeranyl-PP => lycopene (M00097)

[Related pathways]
- Terpenoid backbone biosynthesis
